A KEGG organism pathway
Organism: Sphingomonas piscis (Prokaryotes > Bacteria > Alphaproteobacteria > Sphingomonas)
Derived from the reference map by orthology, which does not show that the pathway is active here.

## Reaction sequence 1
1. L-Tyrosine <=> 3-(4-Hydroxyphenyl)pyruvate. L-Tyrosine + 2-Oxoglutarate <=> 3-(4-Hydroxyphenyl)pyruvate + L-Glutamate (R00734, EC 2.6.1.57). Catalysed by aromatic-amino-acid transaminase: G7077_11380.
2. 3-(4-Hydroxyphenyl)pyruvate => Homogentisate. 3-(4-Hydroxyphenyl)pyruvate + Oxygen <=> Homogentisate + CO2 (R02521, EC 1.13.11.27). Catalysed by 4-hydroxyphenylpyruvate dioxygenase: hppD (G7077_07620).
3. Homogentisate => 4-Maleylacetoacetate. Homogentisate + Oxygen <=> 4-Maleylacetoacetate (R02519, EC 1.13.11.5). Catalysed by homogentisate 1,2-dioxygenase: G7077_08965.
4. 4-Maleylacetoacetate <=> 4-Fumarylacetoacetate (R03181, EC 5.2.1.2). Catalysed by maleylacetoacetate isomerase: maiA (G7077_08845).
5. 4-Fumarylacetoacetate => Acetoacetate + Fumarate. Acetoacetate + Fumarate <=> 4-Fumarylacetoacetate + H2O (R01364, EC 3.7.1.2). Catalysed by fumarylacetoacetase: fahA (G7077_08970).

## Further reactions
- 2-Hydroxy-5-carboxymethylmuconate semialdehyde <=> 5-Carboxymethyl-2-hydroxymuconate. 2-Hydroxy-5-carboxymethylmuconate semialdehyde + NAD+ + H2O <=> 5-Carboxymethyl-2-hydroxymuconate + NADH + H+ (R04418, EC 1.1.1.312). Catalysed by 2-hydroxy-4-carboxymuconate semialdehyde hemiacetal dehydrogenase: G7077_01505.
- 2-Hydroxy-5-carboxymethylmuconate semialdehyde <=> 5-Carboxymethyl-2-hydroxymuconate. 2-Hydroxy-5-carboxymethylmuconate semialdehyde + NADP+ + H2O <=> 5-Carboxymethyl-2-hydroxymuconate + NADPH + H+ (R04419, EC 1.1.1.312). Catalysed by 2-hydroxy-4-carboxymuconate semialdehyde hemiacetal dehydrogenase: G7077_01505.
- Succinate semialdehyde => Succinate. Succinate semialdehyde + NAD+ + H2O <=> Succinate + NADH + H+ (R00713, EC 1.2.1.16). Catalysed by succinate-semialdehyde dehydrogenase / glutarate-semialdehyde dehydrogenase: G7077_03460.
- Succinate semialdehyde => Succinate. Succinate semialdehyde + NADP+ + H2O <=> Succinate + NADPH + H+ (R00714, EC 1.2.1.16, 1.2.1.79). Catalysed by succinate-semialdehyde dehydrogenase / glutarate-semialdehyde dehydrogenase: G7077_03460.
- 3,4-Dihydroxyphenylethyleneglycol <=> 3,4-Dihydroxymandelaldehyde. 3,4-Dihydroxyphenylethyleneglycol + NAD+ <=> 3,4-Dihydroxymandelaldehyde + NADH + H+ (R04880, EC 1.1.1.1). Catalysed by S-(hydroxymethyl)glutathione dehydrogenase / alcohol dehydrogenase: G7077_05890.

Name of this pathway: Tyrosine metabolism - Sphingomonas piscis
KEGG pathway spii00350
Class: Metabolism > Amino acid metabolism

## Modules complete in this genome
- Tyrosine degradation, tyrosine => homogentisate (M00044)
